One subsystem of Gut microbiome atlas model msp_1842, a genome-scale metabolic model of unclassified Bacteroides (metagenomic species pangenome msp_1842): 4 reactions.
The model file names no subsystems; reactions are grouped by the subsystem or pathway that their identifiers have in BiGG, VMH, KEGG or MetaCyc, so a group may be only a fragment of its pathway.

1. ATP:sulfate adenylyltransferase, EC 2.7.7.4
   ATP + Selenate ⇌ PPi + Adenylylselenate  (cytosol)

2. O-Succinyl-L-homoserine succinate-lyase (adding cysteine), EC 2.5.1.48
   Selenocysteine + O-Succinylhomoserine ⇌ Succinate + H+ + Selenocystathionine  (cytosol)

3. Selenocystathionine L-homocysteine-lyase (deaminating), EC 4.4.1.8
   H2O + Selenocystathionine → NH3 + Pyruvate + Selenohomocysteine  (cytosol)

4. O-Phosphorylhomoserine succinate-lyase (adding cysteine), EC 2.5.1.48
   Selenocysteine + O-Phosphorylhomoserine ⇌ Phosphate + H+ + Selenocystathionine  (cytosol)

Subsystem: Selenocompound metabolism